Organism: Tianweitania sediminis. Proteins placed by automatic annotation (unreviewed entries).

Sub-pathway: UDP-alpha-D-glucuronate from UDP-alpha-D-glucose
Step 1 of 1: UDP-glucose 6-dehydrogenase (EC 1.1.1.22). Genes: J5Y06_18365 (A0A8J7R103), J5Y06_19550 (A0A8J7ULE3)
  UDP-alpha-D-glucose + 2 NAD(+) + H2O = UDP-alpha-D-glucuronate + 2 NADH + 3 H(+) [RHEA:23596]

Pathway: UDP-alpha-D-glucuronate biosynthesis (nucleotide-sugar biosynthesis) in Tianweitania sediminis.
